MapMan bin: Cell cycle organisation > mitosis and meiosis > sister chromatid separation > spindle assembly checkpoint machinery > mitotic checkpoint kinase (MPS1)
Species: Citrus clementina
Database: MapMan bin assignment (PLAZA 5.0)
Identifier: 13.3.4.5.6
Parent bin: Cell cycle organisation > mitosis and meiosis > sister chromatid separation > spindle assembly checkpoint machinery

Genes assigned to this bin (1):
- LOC18040167 (probable serine/threonine-protein kinase mps1)
